Organism: Cryptotermes secundus. Proteins placed by automatic annotation (unreviewed entries).

Sub-pathway: allantoate from (S)-allantoin
Step 1 of 1: allantoinase (EC 3.5.2.5). Genes: ALN_2 (B7P43_G14987, A0A2J7RJ97)
  (S)-allantoin + H2O = allantoate + H(+) [RHEA:17029]

Pathway: (S)-allantoin degradation (nitrogen metabolism) in Cryptotermes secundus.
